Purine nucleoside salvage in Lucilia cuprina

Class: Purine metabolism. Proteins placed by automatic annotation (unreviewed entries).

Member: purine-nucleoside phosphorylase (EC 2.4.2.1). Genes: FF38_07061 (A0A0L0CHI9)
  inosine + phosphate = alpha-D-ribose 1-phosphate + hypoxanthine [RHEA:27646]
  guanosine + phosphate = alpha-D-ribose 1-phosphate + guanine [RHEA:13233]
  2'-deoxyinosine + phosphate = 2-deoxy-alpha-D-ribose 1-phosphate + hypoxanthine [RHEA:27750]
  2'-deoxyguanosine + phosphate = 2-deoxy-alpha-D-ribose 1-phosphate + guanine [RHEA:27738]
